A KEGG organism pathway
Organism: Betta splendens (Siamese fighting fish) (Eukaryotes > Animals > Fishes > other Teleostei)
The steps and any description are KEGG's general ones. This genome's genes are matched to them by orthology.

Reactions
* Ammonia => Carbamoyl phosphate. 2 ATP + Ammonia + CO2 + H2O <=> 2 ADP + Orthophosphate + Carbamoyl phosphate (R00149, EC 6.3.4.16). Catalysed by carbamoyl-phosphate synthase (ammonia): cps1 (114847503).
* Ammonia => L-Glutamine. ATP + L-Glutamate + Ammonia <=> ADP + Orthophosphate + L-Glutamine (R00253, EC 6.3.1.2). Catalysed by glutamine synthetase: 114844736, glulb (114853583), 114867207.
* L-Glutamate <=> Ammonia. L-Glutamate + NAD+ + H2O <=> 2-Oxoglutarate + Ammonia + NADH + H+ (R00243, EC 1.4.1.3). Catalysed by glutamate dehydrogenase (NAD(P)+): 114841995, glud1b (114845611).
* L-Glutamate <=> Ammonia. L-Glutamate + NADP+ + H2O <=> 2-Oxoglutarate + Ammonia + NADPH + H+ (R00248, EC 1.4.1.3). Catalysed by glutamate dehydrogenase (NAD(P)+): 114841995, glud1b.
* CO2 => HCO3-. HCO3- + H+ <=> CO2 + H2O (R10092, EC 4.2.1.1). Catalysed by carbonic anhydrase: ca14 (114843752), ca8 (114844119), ca7 (114852560), ca5a (114856967), ca12 (114857949), ca6 (114858239), car15 (114866457); carbonic anhydrase 2: cahz (114844043), 114854100; carbonic anhydrase 4: 114845936, 114846345, 114846346, ca15b (114846400), ca4b (114868064), ca4a (114869766), ca4c (114869954).

This pathway is Nitrogen metabolism - Betta splendens (Siamese fighting fish).
KEGG pathway bspl00910
Class: Metabolism > Energy metabolism

The biological process of the nitrogen cycle is a complex interplay among different microorganisms catalyzing different reactions, where nitrogen is found in various oxidation states ranging from +5 in nitrate to -3 in ammonia. The core nitrogen cycle involves four reduction pathways and two oxidation pathways. Nitrogen fixation is the process of reducing atmospheric molecular nitrogen to ammonia, a biologically useful reduced form incorporated into amino acids and other vital compounds. The ability of fixing atmospheric nitrogen by the nitrogenase enzyme complex is present in restricted prokaryotes (diazotrophs). The other reduction pathways are assimilatory nitrate reduction and dissimilatory nitrate reduction both for conversion to ammonia, and denitrification. Denitrification is a respiration in which nitrate or nitrite is reduced as a terminal electron acceptor under low oxygen or anoxic conditions, producing gaseous nitrogen compounds (N2, NO and N2O) to the atmosphere. The two oxidation pathways are nitrification and anaerobic ammonium oxidation (anammox). Nitrification is the oxidation of ammonia (NH3) with oxygen into nitrite followed by the oxidation of nitrite into nitrate. The first step is performed by ammonia-oxidizing microorganisms (e.g., Nitrosomonas and Nitrosococcus) and the second step by nitrite-oxidizing microorganisms (e.g., Nitrobacter). Anammox is a biochemical process of oxidizing ammonium (NH4+) into dinitrogen gas (N2) using nitrite as an electron acceptor. It occurs in the anammoxosome, a membrane bound compartment inside the cytoplasm, of anammox bacteria (e.g., Planctomycetes).
